# Klebsiella pneumoniae C2315

Carbohydrate-active enzymes of this genome, by CAZy family (locus or protein name [GenBank protein]).
Taxonomy ID: 573
Lineage: cellular organisms; Bacteria; Pseudomonadati; Pseudomonadota; Gammaproteobacteria; Enterobacterales; Enterobacteriaceae; Klebsiella; complex; Klebsiella pneumoniae
Glycoside Hydrolases (GH) in 63 proteins; GlycosylTransferases (GT) in 45 proteins; Polysaccharide Lyases (PL) in 1 proteins; Carbohydrate Esterases (CE) in 4 proteins; Carbohydrate-Binding Modules (CBM) in 13 proteins

GH1 (8): FBF54_12315 [QHU73531.1]; FBF54_13655 [QHU73782.1]; FBF54_13165 [QHU73692.1]; FBF54_12225 [QHU73514.1]; FBF54_11055 [QHU73307.1]; FBF54_09435 (AscB) [QHU73012.1]; FBF54_00345 [QHU71375.1]; FBF54_05890 [QHU72383.1]
GH2 (2): FBF54_27430 [QHU76497.1]; FBF54_04225 [QHU72079.1]
GH3 (2): FBF54_09395 (BglX) [QHU73005.1]; FBF54_01800 (NagZ) [QHU71633.1]
GH4 (6): FBF54_17300 [QHU74451.1]; FBF54_17695 [QHU74517.1]; FBF54_20670 [QHU75041.1]; FBF54_19920 [QHU74909.1]; FBF54_02610 [QHU71781.1]; FBF54_02995 [QHU71854.1]
GH5+CBM35 (1): FBF54_12320 [QHU73532.1]
GH8 (2): FBF54_16565 (BcsZ) [QHU74323.1]; FBF54_16605 [QHU74330.1]
GH13 (4): FBF54_20680 (TreC) [QHU75043.1]; FBF54_16860 [QHU74376.1]; FBF54_08595 (AmyA) [QHU72867.1]; FBF54_05220 [QHU72260.1]
GH18 (1): FBF54_02435 [QHU71748.1]
GH19 (1): FBF54_02195 [QHU71703.1]
GH23 (5): FBF54_21680 (SltY) [QHU75218.1]; FBF54_13995 (MltC) [QHU75992.1]; FBF54_19600 [QHU74847.1]; FBF54_11370 (MltF) [QHU73368.1]; FBF54_07680 (EmtA) [QHU72706.1]
GH23+CBM50+CBM50 (1): FBF54_22915 (MltD) [QHU75445.1]
GH31 (1): FBF54_00375 [QHU71380.1]
GH32 (2): FBF54_13225 [QHU75984.1]; FBF54_24450 [QHU75723.1]
GH36 (1): FBF54_18295 [QHU74629.1]
GH37 (2): FBF54_16500 (TreF) [QHU74311.1]; FBF54_07670 [QHU72704.1]
GH39 (1): FBF54_09050 [QHU72946.1]
GH42 (2): FBF54_20485 [QHU75004.1]; FBF54_24010 [QHU75640.1]
GH43 (1): FBF54_22330 [QHU75342.1]
GH43+CBM91 (1): FBF54_21005 [QHU75100.1]
GH53 (1): FBF54_24005 [QHU75639.1]
GH77 (1): FBF54_16055 (MalQ) [QHU74227.1]
GH78 (1): FBF54_05495 [QHU72310.1]
GH102 (1): FBF54_12810 (MltA) [QHU73625.1]
GH103 (1): FBF54_12140 (MltB) [QHU73497.1]
GH105 (1): FBF54_08425 [QHU72839.1]
GH108 (1): FBF54_08210 [QHU72797.1]
GH186 (2): FBF54_01580 (MdoG) [QHU75860.1]; FBF54_05800 [QHU72365.1]
GHnc (4): FBF54_16855 [QHU74375.1]; FBF54_26235 (fragment) [QHU76294.1]; FBF54_28950 [QHU76718.1]; FBF54_01755 (YceG) [QHU75865.1]
GT2 (10): FBF54_16575 (BcsA) [QHU76011.1]; FBF54_16380 (ArnC) [QHU74288.1]; FBF54_16625 (BcsA) [QHU74334.1]; FBF54_17065 [QHU74412.1]; FBF54_19970 (PgaC) [QHU74919.1]; FBF54_17055 [QHU74410.1]; FBF54_16990 [QHU74398.1]; FBF54_01585 (MdoH) [QHU71596.1]; FBF54_08965 [QHU72930.1]; FBF54_09070 [QHU72948.1]
GT4 (9): FBF54_17050 [QHU74409.1]; FBF54_19575 [QHU74843.1]; FBF54_17045 [QHU74408.1]; FBF54_09060 [QHU75948.1]; FBF54_09075 [QHU72949.1]; FBF54_09080 [QHU72950.1]; FBF54_08980 [QHU72933.1]; FBF54_08975 [QHU72932.1]; FBF54_09085 [QHU72951.1]
GT4+GT4 (1): FBF54_08985 [QHU72934.1]
GT5 (2): FBF54_16110 (GlgA) [QHU74238.1]; FBF54_28655 (GlgA) [QHU76674.1]
GT9 (5): FBF54_17015 (RfaC) [QHU74403.1]; FBF54_17030 (fragment) [QHU74405.1]; FBF54_17040 (RfaQ) [QHU74407.1]; FBF54_17010 (RfaF) [QHU74402.1]; FBF54_02325 [QHU71726.1]
GT19 (1): FBF54_22760 (LpxB) [QHU75422.1]
GT20 (1): FBF54_08440 (OtsA) [QHU72842.1]
GT26 (1): FBF54_18785 (RffM) [QHU74715.1]
GT28 (1): FBF54_22230 (MurG) [QHU75322.1]
GT30 (1): FBF54_17060 [QHU74411.1]
GT35 (2): FBF54_16060 (MalP) [QHU74228.1]; FBF54_16105 [QHU74237.1]
GT51 (4): FBF54_15185 (MtgA) [QHU74060.1]; FBF54_15960 (MrcA) [QHU74209.1]; FBF54_22600 (MrcB) [QHU75392.1]; FBF54_11205 (PbpC) [QHU73336.1]
GT56 (1): FBF54_18775 [QHU74713.1]
GT73 (1): FBF54_17020 [QHU74404.1]
GT83 (1): FBF54_16365 (ArnT) [QHU74285.1]
GT119 (1): FBF54_22225 (FtsW) [QHU75321.1]
GT120 (1): FBF54_18780 (WzyE) [QHU74714.1]
GT121 (1): FBF54_17025 [QHU76016.1]
GT123 (1): FBF54_09090 [QHU72952.1]
PL22 (1): FBF54_13250 [QHU73708.1]
CE4 (1): FBF54_04965 (PuuE) [QHU72213.1]
CE4+GH153 (1): FBF54_19975 (PgaB) [QHU74920.1]
CE8 (1): FBF54_00020 [QHU71311.1]
CE11 (1): FBF54_22260 (LpxC) [QHU75328.1]
CBM34+GH13 (1): FBF54_23520 (MalZ) [QHU75549.1]
CBM41+CBM48+GH13 (1): FBF54_22575 (PulA) [QHU75388.1]
CBM48+GH13 (3): FBF54_16125 (GlgB) [QHU74241.1]; FBF54_28635 (GlgB) [QHU76673.1]; FBF54_16120 (GlgX) [QHU74240.1]
CBM50 (4): FBF54_13585 [QHU73769.1]; FBF54_12490 (NlpD) [QHU73565.1]; FBF54_04705 (LysM) [QHU72164.1]; FBF54_08335 (MepM) [QHU72821.1]